Pathway: Sulfur relay system - Polynucleobacter paludilacus
KEGG pathway ppal04122
Organism: Polynucleobacter paludilacus (Prokaryotes > Bacteria > Betaproteobacteria > Polynucleobacter)
Genes are placed on KEGG's reference pathway by orthology. The organism may not use every step.
Class: Genetic Information Processing > Folding, sorting and degradation

Ubiquitin and ubiquitin-like proteins (Ubls) are signalling messengers that control many cellular functions, such as cell proliferation, apoptosis, and DNA repair. It is suggested that Ub-protein modification evolved from prokaryotic sulfurtransfer systems. Molybdenum cofactor (Moco) and thiamin are sulfur-containing cofactors whose biosynthesis includes a key sulfur transfer step that uses unique sulfur carrier proteins, MoaD and ThiS. Ubiquitin, MoaD, and ThiS are all structurally related proteins whose C-termini are activated through adenylation by homologous E1-like enzymes. s2T biosynthesis may share similar chemistry with Moco and thiamin synthesis. In Saccharomyces cerevisiae, Urm1 and Uba4 function as part of a ubl protein conjugation system, though they have sequence homology to bacterial sulfur-transfer enzymes and the ability to function in sulfur transfer.

## Interactions and regulation (reference wiring, genes placed by orthology)
  AOC06_02815 [iscS] activates AOC06_07040 [TST].
  AOC06_02815 [iscS] activates AOC06_07090 [tusA].
  moaD binds AOC06_08130 [moeB].
  moaD activates moaE.
  AOC06_02815 [iscS] activates AOC06_08130 [moeB].

## Genes
  AOC06_02815: IscS subfamily cysteine desulfurase [K04487; EC 2.8.1.7]
  AOC06_07040: sulfurtransferase [K01011; EC 2.8.1.1, 2.8.1.2]
  AOC06_07090: sulfurtransferase TusA family protein [K04085; EC 2.8.1.-]
  mnmA (AOC06_07445): tRNA 2-thiouridine(34) synthase MnmA [K00566; EC 2.8.1.13]
  moaE (AOC06_06130): molybdopterin synthase catalytic subunit MoaE [K03635; EC 2.8.1.12]
  moaA (AOC06_06395): GTP 3',8-cyclase MoaA [K03639; EC 4.1.99.22]
  moaD (AOC06_06135): molybdopterin converting factor subunit 1 [K03636]
  AOC06_08130: HesA/MoeB/ThiF family protein [K21029; EC 2.7.7.80]
  moaC (AOC06_07565): cyclic pyranopterin monophosphate synthase MoaC [K03637; EC 4.6.1.17]
  mog (AOC06_06445): molybdopterin adenylyltransferase [K03831; EC 2.7.7.75]
  thiS (AOC06_04785): sulfur carrier protein ThiS [K03154]
